A KEGG organism pathway
Organism: Acidithiobacillus ferriphilus (Prokaryotes > Bacteria > other Pseudomonadota > Acidithiobacillus)
Projected from a reference pathway through KEGG orthologs, so not all of it need apply to this organism.

Reactions:
  1-Hydroxymethylnaphthalene => 1-Naphthaldehyde. 1-Hydroxymethylnaphthalene + NAD+ <=> 1-Naphthaldehyde + NADH + H+ (R06917, EC 1.1.1.1). Catalysed by S-(hydroxymethyl)glutathione dehydrogenase / alcohol dehydrogenase: K1Y48_09510.
  (2-Naphthyl)methanol => 2-Naphthaldehyde. (2-Naphthyl)methanol + NAD+ <=> 2-Naphthaldehyde + NADH + H+ (R06927, EC 1.1.1.1). Catalysed by S-(hydroxymethyl)glutathione dehydrogenase / alcohol dehydrogenase: K1Y48_09510.

The pathway described above: Naphthalene degradation - Acidithiobacillus ferriphilus
KEGG pathway afp00626
Class: Metabolism > Xenobiotics biodegradation and metabolism
